MapMan bin: RNA biosynthesis > RNA polymerase I-dependent transcription > regulatory protein (CBP) of CCG/MEE12 activity
Species: Solanum lycopersicum
Database: MapMan bin assignment (MapMan store resource 539)
Identifier: 15.2.4
Parent bin: RNA biosynthesis > RNA polymerase I-dependent transcription

Genes assigned to this bin (1):
- Solyc01g108910
